Protein lipoylation via endogenous pathway in Agromyces ramosus

Class: Protein modification. Proteins placed by automatic annotation (unreviewed entries).

Sub-pathway: protein N(6)-(lipoyl)lysine from octanoyl-[acyl-carrier-protein]
Step 1 of 2: lipoyl(octanoyl) transferase (EC 2.3.1.181). Genes: lipB (EV187_2095, A0A4Q7MG10)
  octanoyl-[ACP] + L-lysyl-[protein] = N(6)-octanoyl-L-lysyl-[protein] + holo-[ACP] + H(+) [RHEA:17665]
Step 2 of 2: lipoyl synthase (EC 2.8.1.8). Genes: lipA (EV187_2096, A0A4Q7ME84)
  [[Fe-S] cluster scaffold protein carrying a second [4Fe-4S](2+) cluster] + N(6)-octanoyl-L-lysyl-[protein] + 2 oxidized [2Fe-2S]-[ferredoxin] + 2 S-adenosyl-L-methionine + 4 H(+) = [[Fe-S] cluster scaffold protein] + N(6)-[(R)-dihydrolipoyl]-L-lysyl-[protein] + 4 Fe(3+) + 2 hydrogen sulfide + 2 5'-deoxyadenosine + 2 L-methionine + 2 reduced [2Fe-2S]-[ferredoxin] [RHEA:16585]
